L-histidine degradation into L-glutamate in Saccharopolyspora spinosa

Class: Amino-acid degradation. Proteins placed by automatic annotation (unreviewed entries).

Sub-pathway: N-formimidoyl-L-glutamate from L-histidine
Step 1 of 3: histidine ammonia-lyase (EC 4.3.1.3). Genes: A8926_8107 (A0A2N3YAE6)
  L-histidine = trans-urocanate + NH4(+) [RHEA:21232]
Step 2 of 3: urocanate hydratase (EC 4.2.1.49). Genes: hutU (A8926_8106, A0A2N3YAJ2)
  4-imidazolone-5-propanoate = trans-urocanate + H2O [RHEA:13101]
Step 3 of 3: imidazolonepropionase (EC 3.5.2.7). Genes: hutI (A8926_8103, A0A2N3YAG1)
  4-imidazolone-5-propanoate + H2O = N-formimidoyl-L-glutamate [RHEA:23660]
